L-asparagine biosynthesis in Pasteurella bettyae CCUG 2042

Class: Amino-acid biosynthesis. Proteins placed by automatic annotation (unreviewed entries).

Sub-pathway: L-asparagine from L-aspartate (ammonia route)
Step 1 of 1: aspartate--ammonia ligase (EC 6.3.1.1). Genes: asnA (HMPREF1052_2002, I3DG63)
  L-aspartate + NH4(+) + ATP = L-asparagine + AMP + diphosphate + H(+) [RHEA:11372]
